Organism: Methanothermobacter tenebrarum. Proteins placed by automatic annotation (unreviewed entries).

Sub-pathway: D-ribose 5-phosphate from D-ribulose 5-phosphate (non-oxidative stage)
Step 1 of 1: ribose-5-phosphate isomerase (EC 5.3.1.6). Genes: rpiA (DPC56_07150, A0A328PG62)
  aldehydo-D-ribose 5-phosphate = D-ribulose 5-phosphate [RHEA:14657]

Pathway: pentose phosphate pathway (carbohydrate degradation) in Methanothermobacter tenebrarum.
